Organism: Secale cereale
Source: MapMan bin assignment (PLAZA 5.0)

Genes assigned to this bin (1):
- GWHGASIY001710

MapMan bin: RNA processing > RNA surveillance > mRNA deadenylation-dependent decay > mRNA deadenylation > CCR4-NOT complex > deadenylase component CCR4
Identifier: 16.4.2.1.2.1
Parent bin: RNA processing > RNA surveillance > mRNA deadenylation-dependent decay > mRNA deadenylation > CCR4-NOT complex
